L-threonine biosynthesis in Rufibacter latericius

Class: Amino-acid biosynthesis. Proteins placed by automatic annotation (unreviewed entries).

Sub-pathway: L-threonine from L-aspartate
Step 1 of 5: aspartate kinase (EC 2.7.2.4). Genes: EFB08_19905 (A0A3M9MCR1), EFB08_06160 (A0A3M9MVT2), EFB08_01265 (A0A3M9N078)
  L-aspartate + ATP = 4-phospho-L-aspartate + ADP [RHEA:23776]
Step 2 of 5: aspartate-semialdehyde dehydrogenase (EC 1.2.1.11). Genes: asd (EFB08_15380, A0A3M9MLF4)
  L-aspartate 4-semialdehyde + phosphate + NADP(+) = 4-phospho-L-aspartate + NADPH + H(+) [RHEA:24284]
Step 3 of 5: homoserine dehydrogenase (EC 1.1.1.3). Genes: EFB08_06170 (A0A3M9MUZ6)
  L-homoserine + NADP(+) = L-aspartate 4-semialdehyde + NADPH + H(+) [RHEA:15761]
Step 4 of 5: homoserine kinase (EC 2.7.1.39). Genes: thrB (EFB08_19910, A0A3M9M9Z0)
  L-homoserine + ATP = O-phospho-L-homoserine + ADP + H(+) [RHEA:13985]
Step 5 of 5: threonine synthase (EC 4.2.3.1). Genes: EFB08_19915 (A0A3M9M9Y8)
  O-phospho-L-homoserine + H2O = L-threonine + phosphate [RHEA:10840]
